RNA processing > organelle machinery > pre-mRNA splicing > mitochondrial RNA splicing > splicing factor (CFM9)
Citrus clementina, MapMan bin assignment (PLAZA 5.0)

Identifier: 16.11.4.2.7
Parent bin: RNA processing > organelle machinery > pre-mRNA splicing > mitochondrial RNA splicing

Genes assigned to this bin (1):
- LOC18051197 (uncharacterized CRM domain-containing protein At3g25440, chloroplastic)
